Autophagy - animal - Acropora muricata (staghorn coral)
KEGG pathway amua04140
Organism: Acropora muricata (staghorn coral) (Eukaryotes > Animals > other Eumetazoa > Cnidarians)
Projected from a reference pathway through KEGG orthologs, so not all of it need apply to this organism.
Only part of this genome's gene assignments is listed here.
Class: Cellular Processes > Transport and catabolism

Interactions and regulation (reference wiring, genes placed by orthology):
* 136925343 [PIK3CA_B_D]/136898687 [PIK3R1_2_3] activates Phosphatidylinositol-3,4,5-trisphosphate by phosphorylation.
* Phosphatidylinositol-3,4,5-trisphosphate activates 136919678 [PDPK1].
* 136928518 [PTEN] inhibits Phosphatidylinositol-3,4,5-trisphosphate by dephosphorylation.
* 136913365 [KRAS]/136914109 [RRAS2] indirectly activates 136919678 [PDPK1].
* 136910869 [ERK] activates 136920573 [TSC2] by phosphorylation.
* 136920573 [TSC2] inhibits 136891709 [RHEB].
* 136891709 [RHEB] activates the complex of 136910416 [DEPTOR] + 136924877 [MTOR] + 136918868 [MLST8].
* The complex of 136910416 [DEPTOR] + 136924877 [MTOR] + 136918868 [MLST8] activates 136893333 [IGBP1] and 136911771 [RPS6KB].
* The complex of 136910416 [DEPTOR] + 136924877 [MTOR] + 136918868 [MLST8] inhibits 136919746 [ATG13] by phosphorylation.
* 136893333 [IGBP1] activates 136914872 [PPP2C].
* 136919746 [ATG13] activates 136891794 [ATG9] and 136910862 [VMP1].
* 136910416 [DEPTOR] inhibits 136924877 [MTOR].
* 136931034 [WDR41] activates 136915291 [RAB8A].
* 136915291 [RAB8A] binds GDP.
* 136915291 [RAB8A] binds GTP.
* 136914947 [BNIP3] inhibits 136891709 [RHEB] and 136930926 [BCL2L1].
* The complex of 136929467 [RRAGA_B] + 136922188 [RRAGC_D] activates the complex of 136910416 [DEPTOR] + 136924877 [MTOR] + 136918868 [MLST8].
* 136918868 [MLST8] binds 136924877 [MTOR].
* 136891684 [ATG2] binds 136920912 [WIPI1_2].
* 136920912 [WIPI1_2] activates 136913305 [ATG16L1].
* 136899415 [PKA] inhibits 136919746 [ATG13] and 136925103 [GABARAP] by phosphorylation.
* 136916779 [SUPT20H] activates 136891794 [ATG9].
* 136918845 [ERN1] indirectly activates 136922790 [JNK].
* 136922790 [JNK] inhibits 136930926 [BCL2L1] by phosphorylation.
* 136895446 [RUBCN] indirectly inhibits 136913488 [PIK3C3].
* 136913488 [PIK3C3] activates 1-Phosphatidyl-D-myo-inositol by phosphorylation.
* 136896152 [MTMR14] inhibits 1-Phosphatidyl-1D-myo-inositol 3-phosphate by dephosphorylation.
* 1-Phosphatidyl-1D-myo-inositol 3-phosphate activates 136920912 [WIPI1_2].
* 136913305 [ATG16L1] binds 136931857 [ATG5].
* The complex of 136931857 [ATG5] + 136913305 [ATG16L1] activates 136914108 [ATG3].
* The complex of 136931857 [ATG5] + 136913305 [ATG16L1] indirectly activates 136925103 [GABARAP].
* 136914108 [ATG3] activates 136925103 [GABARAP].
* Phosphatidylethanolamine binds 136925103 [GABARAP].
* 136925103 [GABARAP] binds 136922334 [WDFY3].
* 136922334 [WDFY3] binds 136928845 [RP-L40e]/136908864 [RP-S27Ae]/136927032 [UBB_C].
* 136914160 [YKT6] binds 136910880 [SNAP29].
* 136925103 [GABARAP] binds 136913191 [EPG5], 136922028 [VPS11] group (136922028 [VPS11], 136894101 [VPS16], 136915119 [VPS18], 136911716 [VPS33A], 136890825 [VPS39], 136892318 [VPS41]), 136908760 [BIRC6] and 136890145 [GORASP].
* 136913191 [EPG5] binds 136895948 [RAB7A].
* 136922028 [VPS11] group binds 136895948 [RAB7A].

Genes:
* 136913488: phosphatidylinositol 3-kinase [K00914; EC 2.7.1.137]
* 136925343: phosphatidylinositol-4,5-bisphosphate 3-kinase catalytic subunit alpha/beta/delta [K00922; EC 2.7.1.153]
* 136928518: phosphatidylinositol-3,4,5-trisphosphate 3-phosphatase and dual-specificity protein phosphatase PTEN [K01110; EC 3.1.3.16, 3.1.3.48, 3.1.3.67]
* 136898687: phosphoinositide-3-kinase regulatory subunit alpha/beta/delta [K02649]
* 136928845: ubiquitin-large subunit ribosomal protein L40e [K02927]
* 136908864: ubiquitin-small subunit ribosomal protein S27Ae [K02977]
* 136912120: translation initiation factor 2 subunit 1 [K03237]
* 136899415: protein kinase A [K04345; EC 2.7.11.11]
* 136910869: mitogen-activated protein kinase 1/3 [K04371; EC 2.7.11.24]
* 136914872: serine/threonine-protein phosphatase 2A catalytic subunit [K04382; EC 3.1.3.16]
* 136922790: mitogen-activated protein kinase 8/9/10 (c-Jun N-terminal kinase) [K04440; EC 2.7.11.24]
* 136930926: Bcl-2-like 1 (apoptosis regulator Bcl-X) [K04570]
* 136911771: ribosomal protein S6 kinase beta [K04688; EC 2.7.11.1]
* 136918401: inositol 1,4,5-triphosphate receptor type 1 [K04958]
* 136919678: 3-phosphoinositide dependent protein kinase-1 [K06276; EC 2.7.11.1]
* 136924877: serine/threonine-protein kinase mTOR [K07203; EC 2.7.11.1]
* 136920573: tuberous sclerosis 2 [K07207]
* 136891709: Ras homolog enriched in brain [K07208]
* 136897622: serine/threonine-protein kinase 11 [K07298; EC 2.7.11.1]
* 136913365: GTPase KRas [K07827]
* 136914109: Ras-related protein R-Ras2 [K07830]
* 136895948: Ras-related protein Rab-7A [K07897; EC 3.6.5.2]
* 136915291: Ras-related protein Rab-8A [K07901]
* 136918868: target of rapamycin complex subunit LST8 [K08266]
* 136919746: autophagy-related protein 13 [K08331]
* 136931857: autophagy-related protein 5 [K08339]
* 136925103: gamma-aminobutyric acid receptor-associated protein [K08341]
* 136914108: ubiquitin-like-conjugating enzyme ATG3 [K08343]
* 136910880: synaptosomal-associated protein 29 [K08509]
* 136914160: synaptobrevin homolog YKT6 [K08516]
* 136927032: ubiquitin B/C [K08770]
* 136918845: serine/threonine-protein kinase/endoribonuclease IRE1 [K08852; EC 2.7.11.1, 3.1.26.-]
* 136908760: baculoviral IAP repeat-containing protein 6 (apollon) [K10586; EC 2.3.2.23]
* 136914947: BCL2/adenovirus E1B 19 kDa protein-interacting protein 3 [K15464]
* 136929467: Ras-related GTP-binding protein A/B [K16185]
* 136922188: Ras-related GTP-binding protein C/D [K16186]
* 136893333: immunoglobulin-binding protein 1 [K17606]
* 136898487: ubiquitin-like-conjugating enzyme ATG10 [K17888]
* 136913305: autophagy-related protein 16-1 [K17890]
* 136891684: autophagy-related protein 2 [K17906]
* 136891794: autophagy-related protein 9 [K17907]
* 136920912: autophagy-related protein 18 [K17908]
* 136896152: myotubularin-related protein 14 [K18086; EC 3.1.3.64, 3.1.3.95]
* 136895446: run domain Beclin-1 interacting and cysteine-rich containing protein [K19330]
* 136922028: vacuolar protein sorting-associated protein 11 [K20179]
* 136894101: vacuolar protein sorting-associated protein 16 [K20180]
* 136915119: vacuolar protein sorting-associated protein 18 [K20181]
* 136911716: vacuolar protein sorting-associated protein 33A [K20182]
* 136890825: Vam6/Vps39-like protein vacuolar protein sorting-associated protein 39 [K20183]
* 136892318: vacuolar protein sorting-associated protein 41 [K20184]
* 136910416: DEP domain-containing mTOR-interacting protein [K20402]
* 136916779: transcription factor SPT20 homolog [K21245]
* 136910862: vacuole membrane protein 1 [K21248]
* 136922334: WD repeat and FYVE domain-containing protein 3 [K22262]
* 136931034: WD repeat-containing protein 41 [K23610]
* 136913191: ectopic P granules protein 5 [K23883]
* 136890145: Golgi reassembly-stacking protein [K26797]
